Alanine and Aspartate Metabolism in Bermanella marisrubri RED65
Subsystem of EMBL GEMs Bermanella marisrubri RED65, a genome-scale metabolic model of Bermanella marisrubri RED65. It holds 10 reactions and 10 genes.
The model file names no subsystems; reactions are grouped by the subsystem or pathway that their identifiers have in BiGG, VMH, KEGG or MetaCyc, so a group may be only a fragment of its pathway.

1. Alanine racemase (ALAR), EC 5.1.1.1
   L-Alanine <=> D-Alanine  (cytosol)
   Genes: WP_007018210.1

2. D-Amino acid dehydrogenase (DAAD), EC 1.4.99.1
   D-Alanine + FAD + H2O => FADH2 + Ammonium + Pyruvate  (cytosol)
   Genes: WP_007017350.1

3. L-alanine transaminase (ALATA_L), EC 2.6.1.2
   2-Oxoglutarate + L-Alanine <=> L-Glutamate + Pyruvate  (cytosol)
   Genes: WP_007017064.1 or WP_040297786.1

4. Aspartate transaminase (ASPTA), EC 2.6.1.1
   2-Oxoglutarate + L-Aspartate <=> L-Glutamate + Oxaloacetate  (cytosol)
   Genes: WP_007017533.1

5. E L-alanine-alpha-keto acid aminotransferase (ASPTA6), EC 2.6.1.12
   L-Alanine + Oxaloacetate <=> L-Aspartate + Pyruvate  (cytosol)
   Genes: WP_083771899.1

6. Asparagine synthetase (ASNS2), EC 6.3.1.1
   L-Aspartate + ATP + Ammonium => AMP + L-Asparagine + H+ + Diphosphate  (cytosol)
   Genes: WP_007017153.1

7. L-asparaginase (ASNN), EC 3.5.1.38
   L-Asparagine + H2O => L-Aspartate + Ammonium  (cytosol)
   Genes: WP_007017153.1

8. L-aspartate oxidase (ASPO1), EC 1.4.3.2
   L-Aspartate + H2O + O2 => Hydrogen peroxide + Ammonium + Oxaloacetate  (cytosol)
   Genes: WP_007019086.1

9. L-aspartase (ASPT), EC 4.3.1.1
   L-Aspartate => Fumarate + Ammonium  (cytosol)
   Genes: WP_007016822.1

10. Aspartate semialdehyde dehydrogenase  irreversible (ASADi), EC 1.2.1.11
   4-Phospho-L-aspartate + H+ + NADPH => L-Aspartate 4-semialdehyde + NADP+ + Phosphate  (cytosol)
   Genes: WP_007016975.1

Genes: WP_007018210.1, WP_007017064.1, WP_040297786.1, WP_007016975.1, WP_007017153.1, WP_007019086.1, WP_007016822.1, WP_007017533.1, WP_083771899.1, WP_007017350.1